Pathway: DNA replication - Ketobacter alkanivorans
KEGG pathway kak03030
Organism: Ketobacter alkanivorans (Prokaryotes > Bacteria > other Gammaproteobacteria > Ketobacter)
Derived from the reference map by orthology, which does not show that the pathway is active here.
Class: Genetic Information Processing > Replication and repair

A complex network of interacting proteins and enzymes is required for DNA replication. Generally, DNA replication follows a multistep enzymatic pathway. At the DNA replication fork, a DNA helicase (DnaB or MCM complex) precedes the DNA synthetic machinery and unwinds the duplex parental DNA in cooperation with the SSB or RPA. On the leading strand, replication occurs continuously in a 5 to 3 direction, whereas on the lagging strand, DNA replication occurs discontinuously by synthesis and joining of short Okazaki fragments. In prokaryotes, the leading strand replication apparatus consists of a DNA polymerase (pol III core), a sliding clamp (beta), and a clamp loader (gamma delta complex). The DNA primase (DnaG) is needed to form RNA primers. Normally, during replication of the lagging-strand DNA template, an RNA primer is removed either by an RNase H or by the 5 to 3 exonuclease activity of DNA pol I, and the DNA ligase joins the Okazaki fragments. In eukaryotes, three DNA polymerases (alpha, delta, and epsilon) have been identified. DNA primase forms a permanent complex with DNA polymerase alpha. PCNA and RFC function as a clamp and a clamp loader. FEN 1 and RNase H1 remove the RNA from the Okazaki fragments and DNA ligase I joins the DNA.

Genes:
* Kalk_01395: DNA polymerase III subunit epsilon [K02342; EC 2.7.7.7]
* Kalk_10550: hypothetical protein [K02342; EC 2.7.7.7]
* Kalk_04515: DNA polymerase III subunit alpha [K02337; EC 2.7.7.7]
* Kalk_20445: hypothetical protein [K02343; EC 2.7.7.7]
* holB (Kalk_20340): DNA polymerase III subunit delta' [K02341; EC 2.7.7.7]
* Kalk_06750: DNA polymerase III subunit delta [K02340; EC 2.7.7.7]
* Kalk_05550: hypothetical protein [K02339; EC 2.7.7.7]
* Kalk_11795: DNA polymerase III subunit beta [K02338; EC 2.7.7.7]
* Kalk_15075: replicative DNA helicase [K02314; EC 5.6.2.3]
* Kalk_16790: DNA primase [K02316; EC 2.7.7.101]
* Kalk_06190: single-stranded DNA-binding protein [K03111]
* Kalk_01400: ribonuclease HI [K03469; EC 3.1.26.4]
* Kalk_04520: ribonuclease HII [K03470; EC 3.1.26.4]
* Kalk_10335: DNA polymerase I [K02335; EC 2.7.7.7]
* Kalk_19090: DNA ligase (NAD(+)) LigA [K01972; EC 6.5.1.2]
